Polypeptide chain elongation in Nocardioides seonyuensis

Class: Protein biosynthesis. Proteins placed by automatic annotation (unreviewed entries).

Other members. Genes: efp (EXE58_18360, A0A4P7III9)
